Organism: Salvia bowleyana
Source: MapMan bin assignment (PLAZA 5.0)

Genes assigned to this bin (2):
- SalBow2G1779
- SalBow4G1539

MapMan bin: Phytohormone action > gibberellin > biosynthesis > gibberellin 3-oxidase
Identifier: 11.6.1.6
Parent bin: Phytohormone action > gibberellin > biosynthesis
